Gut microbiome atlas model msp_1312: Pantothenate and CoA biosynthesis
Organism: unclassified Oscillibacter (metagenomic species pangenome msp_1312)
7 reactions.
The model file names no subsystems; reactions are grouped by the subsystem or pathway that their identifiers have in BiGG, VMH, KEGG or MetaCyc, so a group may be only a fragment of its pathway.

- 2 Pyruvate + H+ => CO2 + ALCTT in the cytosol. 2-Acetolactate pyruvate-lyase (carboxylating) (EC 2.2.1.6, 4.1.3.18), no gene assigned.
- 2,3-Dihydroxy-isovalerate => H2O + 3-Methyl-2-oxobutanoate in the cytosol. 2,3-Dihydroxy-3-methylbutanoate hydro-lyase (EC 4.2.1.9), no gene assigned.
- NADPH + H+ + 2-Dehydropantoate => NADP + Pantoate in the cytosol. (R)-Pantoate:NADP+ 2-oxidoreductase (EC 1.1.1.169), no gene assigned.
- H+ + (R)-4'-Phosphopantothenoyl-L-cysteine => CO2 + Phosphopantetheine in the cytosol. N-[(R)-4'-Phosphopantothenoyl]-L-cysteine carboxy-lyase (EC 4.1.1.36), no gene assigned.
- ATP + Phosphopantetheine <=> PPi + Dephospho-CoA in the cytosol. ATP:pantetheine-4'-phosphate adenylyltransferase (EC 2.7.7.3), no gene assigned.
- ATP + Dephospho-CoA => ADP + CoA in the cytosol. ATP:dephospho-CoA 3'-phosphotransferase (EC 2.7.1.24), no gene assigned.
- ATP + PAN => ADP + 4-phosphopantothenate in the cytosol. ATP:pantothenate 4'-phosphotransferase (EC 2.7.1.33), no gene assigned.